# Propanoate metabolism - Peromyscus leucopus (white-footed mouse)
KEGG pathway pleu00640
Organism: Peromyscus leucopus (white-footed mouse) (Eukaryotes > Animals > Mammals > Rodents)
Genes are placed on KEGG's reference pathway by orthology. The organism may not use every step.
Class: Metabolism > Carbohydrate metabolism

Propanoyl-CoA metabolism, propanoyl-CoA => succinyl-CoA (module M00741, complete in this genome):
Step 1: Propanoyl-CoA => (S)-Methylmalonyl-CoA. ATP + Propanoyl-CoA + HCO3- <=> ADP + Orthophosphate + (S)-Methylmalonyl-CoA (R01859, EC 6.4.1.3). Catalysed by propionyl-CoA carboxylase alpha subunit: Pcca (114692496); propionyl-CoA carboxylase beta subunit: Pccb (114693544).
Step 2: (S)-Methylmalonyl-CoA <=> (R)-Methylmalonyl-CoA. (R)-Methylmalonyl-CoA <=> (S)-Methylmalonyl-CoA (R02765, EC 5.1.99.1). Catalysed by methylmalonyl-CoA/ethylmalonyl-CoA epimerase: Mcee (114695494).
Step 3: (R)-Methylmalonyl-CoA <=> Succinyl-CoA (R00833, EC 5.4.99.2). Catalysed by methylmalonyl-CoA mutase: Mmut (114705383).

Malonate semialdehyde pathway, propanoyl-CoA => acetyl-CoA (module M00013, partly present):
Step 1: Propanoyl-CoA <=> Propenoyl-CoA. Electron-transferring flavoprotein + Propanoyl-CoA <=> Reduced electron-transferring flavoprotein + Propenoyl-CoA (R04432, EC 1.3.8.1). Catalysed by butyryl-CoA dehydrogenase: Acads (114681328). Alternatively: Propanoyl-CoA + Oxygen <=> Propenoyl-CoA + Hydrogen peroxide (R12356, EC 1.3.3.6). Catalysed by acyl-CoA oxidase: Acox3 (114702051), Acox1 (114707102).
Step 2: Propenoyl-CoA <=> 3-Hydroxypropionyl-CoA. 3-Hydroxypropionyl-CoA <=> Propenoyl-CoA + H2O (R03045, EC 4.2.1.17). Catalysed by enoyl-CoA hydratase: Echs1 (114693360); enoyl-CoA hydratase / 3-hydroxyacyl-CoA dehydrogenase / 3,2-trans-enoyl-CoA isomerase: Ehhadh (114684255), 114684664, 114687893; enoyl-CoA hydratase / long-chain 3-hydroxyacyl-CoA dehydrogenase: Hadha (114696488).
Step 3: 3-Hydroxypropionyl-CoA => 3-Hydroxypropanoate. 3-Hydroxypropanoate + CoA <=> 3-Hydroxypropionyl-CoA + H2O (R03158, EC 3.1.2.4). Catalysed by 3-hydroxyisobutyryl-CoA hydrolase: Hibch (114705116).
Step 4: 3-Hydroxypropanoate <=> 3-Oxopropanoate. Reaction R01608. No gene is listed for this step.
Step 5: 3-Oxopropanoate => Acetyl-CoA. 3-Oxopropanoate + CoA + NAD+ <=> Acetyl-CoA + CO2 + NADH + H+ (R00705, EC 1.2.1.18, 1.2.1.27). Catalysed by malonate-semialdehyde dehydrogenase (acetylating) / methylmalonate-semialdehyde dehydrogenase: Aldh6a1 (114698244). Alternatively: 3-Oxopropanoate + CoA + NADP+ <=> Acetyl-CoA + CO2 + NADPH + H+ (R00706, EC 1.2.1.18). Catalysed by malonate-semialdehyde dehydrogenase (acetylating) / methylmalonate-semialdehyde dehydrogenase: Aldh6a1.

Further reactions:
  Propanoyl-CoA <=> Propionyladenylate. Propionyladenylate + CoA <=> AMP + Propanoyl-CoA (R00926, EC 6.2.1.1, 6.2.1.17). Catalysed by acetyl-CoA synthetase: Acss2 (114706568), Acss1 (114709532); propionyl-CoA synthetase: Acss3 (114695628).
  Propionyladenylate <=> Propanoate. ATP + Propanoate <=> Diphosphate + Propionyladenylate (R01354, EC 6.2.1.1, 6.2.1.17). Catalysed by acetyl-CoA synthetase: Acss2, Acss1; propionyl-CoA synthetase: Acss3.
  Thiamin diphosphate + 2-Oxobutanoate => 2-(alpha-Hydroxypropyl)thiamine diphosphate. 2-Oxobutanoate + Thiamin diphosphate <=> 2-(alpha-Hydroxypropyl)thiamine diphosphate + CO2 (R10996, EC 1.2.4.4). Catalysed by 2-oxoisovalerate dehydrogenase E1 component subunit alpha: Bckdha (114685294); 2-oxoisovalerate dehydrogenase E1 component subunit beta: Bckdhb (114697279).
  2-(alpha-Hydroxypropyl)thiamine diphosphate + Enzyme N6-(lipoyl)lysine <=> Enzyme N6-(S-propyldihydrolipoyl)lysine + Thiamin diphosphate (R10997, EC 1.2.4.4). Catalysed by 2-oxoisovalerate dehydrogenase E1 component subunit alpha: Bckdha; 2-oxoisovalerate dehydrogenase E1 component subunit beta: Bckdhb.
  Enzyme N6-(S-propyldihydrolipoyl)lysine => Enzyme N6-(dihydrolipoyl)lysine + Propanoyl-CoA. Propanoyl-CoA + Enzyme N6-(dihydrolipoyl)lysine <=> CoA + Enzyme N6-(S-propyldihydrolipoyl)lysine (R10998, EC 2.3.1.168). Catalysed by 2-oxoisovalerate dehydrogenase E2 component (dihydrolipoyl transacylase): Dbt (114707415).
  Enzyme N6-(dihydrolipoyl)lysine => Enzyme N6-(lipoyl)lysine. Enzyme N6-(dihydrolipoyl)lysine + NAD+ <=> Enzyme N6-(lipoyl)lysine + NADH + H+ (R07618, EC 1.8.1.4). Catalysed by dihydrolipoyl dehydrogenase: Dld (114708456).
  beta-Alanine <=> 3-Oxopropanoate. beta-Alanine + 2-Oxoglutarate <=> 3-Oxopropanoate + L-Glutamate (R00908, EC 2.6.1.19). Catalysed by 4-aminobutyrate aminotransferase / (S)-3-amino-2-methylpropionate transaminase: Abat (114695524).
  Acetyl-CoA => Malonyl-CoA. ATP + Acetyl-CoA + HCO3- <=> ADP + Orthophosphate + Malonyl-CoA (R00742, EC 6.4.1.2). Catalysed by acetyl-CoA carboxylase / biotin carboxylase 2: Acacb (114681306); acetyl-CoA carboxylase / biotin carboxylase 1: Acaca (114707702).
  Malonyl-CoA => Acetyl-CoA. Malonyl-CoA <=> Acetyl-CoA + CO2 (R00233, EC 4.1.1.9). Catalysed by malonyl-CoA decarboxylase: Mlycd (114697464).
  (S)-Methylmalonyl-CoA => Propanoyl-CoA. (S)-Methylmalonyl-CoA <=> Propanoyl-CoA + CO2 (R00923, EC 4.1.1.-). Catalysed by ethylmalonyl-CoA/methylmalonyl-CoA decarboxylase: Echdc1 (114692524).
  (S)-Methylmalonate semialdehyde => Propanoyl-CoA. (S)-Methylmalonate semialdehyde + CoA + NAD+ <=> Propanoyl-CoA + CO2 + NADH + H+ (R00935, EC 1.2.1.27). Catalysed by malonate-semialdehyde dehydrogenase (acetylating) / methylmalonate-semialdehyde dehydrogenase: Aldh6a1.
  Succinate <=> Succinyl-CoA. GTP + Succinate + CoA <=> GDP + Orthophosphate + Succinyl-CoA (R00432, EC 6.2.1.4). Catalysed by succinyl-CoA synthetase alpha subunit: Suclg1 (114681589); succinyl-CoA synthetase beta subunit: Suclg2 (114681723), Sucla2 (114698799).
  2-Hydroxybutanoic acid <=> 2-Oxobutanoate. 2-Hydroxybutanoic acid + NAD+ <=> 2-Oxobutanoate + NADH + H+ (R01000, EC 1.1.1.27). Catalysed by L-lactate dehydrogenase: 114685644, 114685648, 114685649, 114697278, Ldhb (114700286).

Compounds on the reference map, across all species:
Acetyl-CoA; Oxaloacetate; Succinate; Thiamin diphosphate; Malonyl-CoA; Succinyl-CoA; beta-Alanine; Propanoyl-CoA; 2-Oxobutanoate; Glycerone phosphate; Propanoate; (S)-Lactate; 3-Oxopropanoate; (S)-Lactaldehyde; Propanal; Acrylic acid; Methylglyoxal; Propane-1,2-diol; (S)-Methylmalonyl-CoA; Propynoate; Lactoyl-CoA; Propenoyl-CoA; 3-Hydroxypropanoate; (R)-Methylmalonyl-CoA; Methylmalonate; 2-Methylcitrate; beta-Alanyl-CoA; Propanoyl phosphate; (Z)-But-2-ene-1,2,3-tricarboxylate; (2S,3R)-3-Hydroxybutane-1,2,3-tricarboxylate; Hydroxyacetone; 3-Hydroxypropionyl-CoA; Propane-1-ol; Propionyladenylate; 2-Hydroxybutanoic acid; 3-Oxopropionyl-CoA; (S)-Methylmalonate semialdehyde; Enzyme N6-(lipoyl)lysine; Enzyme N6-(dihydrolipoyl)lysine; 2-(alpha-Hydroxypropyl)thiamine diphosphate; Enzyme N6-(S-propyldihydrolipoyl)lysine; 2-Methyl-trans-aconitate

Modules complete in this genome:
  Propanoyl-CoA metabolism, propanoyl-CoA => succinyl-CoA (M00741)

Related pathways:
  Glycolysis / Gluconeogenesis; Citrate cycle (TCA cycle); Glycine, serine and threonine metabolism; Cysteine and methionine metabolism; Valine, leucine and isoleucine degradation; beta-Alanine metabolism; Pyruvate metabolism; Pantothenate and CoA biosynthesis
